293424.21 (emmamglass/bacterialvaginosis_interactions): Phenylalanine metabolism
Organism: uncultured Gardnerella sp.
8 reactions and 16 genes.
The model file names no subsystems; reactions are grouped by the subsystem or pathway that their identifiers have in BiGG, VMH, KEGG or MetaCyc, so a group may be only a fragment of its pathway.
Identifiers like lor:AYI71_04465 are KEGG genes, often of other species, which seem to stand in for this genome's matching genes.

reaction | equation | compartment | EC | gene rule | PMID
rxn32711_c: Acetaldehyde Dehydrogenase (Acetylating) | Acetaldehyde + NAD + CoA <=> NADH + Acetyl-CoA + H+ | cytosol | 1.2.1.10 | lor:AYI71_04465 | -
rxn38254_c: Phenylalanine Transaminase | L-Glutamate + Phenylpyruvate <=> 2-Oxoglutarate + L-Phenylalanine | cytosol | 2.6.1.1, 2.6.1.5, 2.6.1.57 | mdv:C5Q96_00430 or tna:CTN_1319 | -
rxn01893_c: 2-oxopent-4-enoate hydratase | Oxopent-4-enoate + H2O <=> 4-Hydroxy-2-oxovalerate | cytosol | 4.2.1.80 | lmu:LBLM1_10140 | -
rxn37809_c: 3-Hydroxyadipyl-Coa Dehydrogenase | (3S)-3-Hydroxyadipyl-CoA + NAD <=> 3-Oxoadipyl-CoA + NADH + H+ | cytosol | 1.1.1.157, 1.1.1.35 | lpd:AYR62_03065 or lrr:N134_00535 or lko:ABN16_06725 or lrf:LAR_0097 | -
rxn32389_c: 2-phenylacetamide amidohydrolase | 2-Phenylacetamide + H2O + H+ <=> NH3 + PACT | cytosol | 3.5.1.4 | lagg:B0E33_10030 or vei:Veis_0353 or lmu:LBLM1_05515 | -
rxn30045_c: Phenylacetate-Coa Ligase | PACT + ATP + CoA => Phenylacetyl-CoA + PPi + AMP + 2 H+ | cytosol | 6.2.1.30 | dov:DSCO28_35770 or dba:Dbac_1405 or dwd:DSCW_47150 or dalk:DSCA_28400 | -
rxn01840_c: Phenylacetaldehyde:NAD+ oxidoreductase | H2O + NAD + alpha-Tolualdehyde <=> NADH + H+ + PACT | cytosol | 1.2.1.39, 1.2.1.5 | - | -
rxn37816_c: 2,3-Dehydroadipyl-Coa Hydratase | (3S)-3-Hydroxyadipyl-CoA <=> 5-Carboxy-2-pentenoyl-CoA + H2O | cytosol | 4.2.1.17 | dex:HWD60_13890 | -

Genes: lor:AYI71_04465, dov:DSCO28_35770, dba:Dbac_1405, dwd:DSCW_47150, dalk:DSCA_28400, mdv:C5Q96_00430, tna:CTN_1319, lmu:LBLM1_10140, lpd:AYR62_03065, lrr:N134_00535, lko:ABN16_06725, lrf:LAR_0097, lagg:B0E33_10030, vei:Veis_0353, lmu:LBLM1_05515, dex:HWD60_13890